A KEGG organism pathway
Organism: Cyanistes caeruleus (blue tit) (Eukaryotes > Animals > Birds > Passeriformes)
Projected from a reference pathway through KEGG orthologs, so not all of it need apply to this organism.

Reaction sequence 1
(1) L-Glutamate => 4-Aminobutanoate. L-Glutamate <=> 4-Aminobutanoate + CO2 (R00261, EC 4.1.1.15). Catalysed by glutamate decarboxylase: GAD1 (111932098), GAD2 (111924124).
(2) 4-Aminobutanoate <=> Succinate semialdehyde. 4-Aminobutanoate + 2-Oxoglutarate <=> Succinate semialdehyde + L-Glutamate (R01648, EC 2.6.1.19). Catalysed by 4-aminobutyrate aminotransferase / (S)-3-amino-2-methylpropionate transaminase: ABAT (111936254).
(3) Succinate semialdehyde => Succinate. Succinate semialdehyde + NAD+ + H2O <=> Succinate + NADH + H+ (R00713, EC 1.2.1.24). Catalysed by succinate-semialdehyde dehydrogenase: ALDH5A1 (111923922).

Further reactions
  L-Glutamate <=> Ammonia + 2-Oxoglutarate. L-Glutamate + NAD+ + H2O <=> 2-Oxoglutarate + Ammonia + NADH + H+ (R00243, EC 1.4.1.3). Catalysed by glutamate dehydrogenase (NAD(P)+): GLUD1 (111931582).
  L-Glutamate <=> Ammonia + 2-Oxoglutarate. L-Glutamate + NADP+ + H2O <=> 2-Oxoglutarate + Ammonia + NADPH + H+ (R00248, EC 1.4.1.3). Catalysed by glutamate dehydrogenase (NAD(P)+): GLUD1.
  L-Glutamate => L-Glutamine. ATP + L-Glutamate + Ammonia <=> ADP + Orthophosphate + L-Glutamine (R00253, EC 6.3.1.2). Catalysed by glutamine synthetase: GLUL (111932625), 111936925.
  L-Glutamine => Ammonia + L-Glutamate. L-Glutamine + H2O <=> L-Glutamate + Ammonia (R00256, EC 3.5.1.2, 6.3.5.5). Catalysed by glutaminase: GLS (111931932); carbamoyl-phosphate synthase / aspartate carbamoyltransferase / dihydroorotase: CAD (111927462).
  Ammonia => Carbamoyl phosphate. 2 ATP + Ammonia + CO2 + H2O <=> 2 ADP + Orthophosphate + Carbamoyl phosphate (R00149, EC 6.3.4.16). Catalysed by carbamoyl-phosphate synthase (ammonia): CPS1 (111931881).
  L-Glutamine => Carbamoyl phosphate. 2 ATP + L-Glutamine + HCO3- + H2O <=> 2 ADP + Orthophosphate + L-Glutamate + Carbamoyl phosphate (R00575, EC 6.3.5.5). Catalysed by carbamoyl-phosphate synthase / aspartate carbamoyltransferase / dihydroorotase: CAD.
  2-Oxoglutaramate => 2-Oxoglutarate. 2-Oxoglutaramate + H2O <=> 2-Oxoglutarate + Ammonia (R00269, EC 3.5.1.3). Catalysed by omega-amidase: NIT2 (111939839).
  L-Glutamine => D-Glucosamine 6-phosphate. L-Glutamine + D-Fructose 6-phosphate <=> L-Glutamate + D-Glucosamine 6-phosphate (R00768, EC 2.6.1.16). Catalysed by glutamine---fructose-6-phosphate transaminase (isomerizing): GFPT2 (111935561), GFPT1 (111938895).
  L-Glutamine => 5-Phosphoribosylamine. 5-Phosphoribosylamine + Diphosphate + L-Glutamate <=> L-Glutamine + 5-Phospho-alpha-D-ribose 1-diphosphate + H2O (R01072, EC 2.4.2.14). Catalysed by amidophosphoribosyltransferase: PPAT (111928438).
  (S)-1-Pyrroline-5-carboxylate <=> L-Glutamate. (S)-1-Pyrroline-5-carboxylate + NAD+ + 2 H2O <=> L-Glutamate + NADH + H+ (R00707, EC 1.2.1.88). Catalysed by 1-pyrroline-5-carboxylate dehydrogenase: ALDH4A1 (111938510).
  (S)-1-Pyrroline-5-carboxylate <=> L-Glutamate. (S)-1-Pyrroline-5-carboxylate + NADP+ + 2 H2O <=> L-Glutamate + NADPH + H+ (R00708, EC 1.2.1.88). Catalysed by 1-pyrroline-5-carboxylate dehydrogenase: ALDH4A1.
  Citrate => beta-Citryl-L-glutamate. ATP + Citrate + L-Glutamate <=> ADP + Orthophosphate + beta-Citryl-L-glutamate (R10677, EC 6.3.1.17). Catalysed by beta-citrylglutamate/N-acetylaspartylglutamate synthase: RIMKLB (111925810).
  L-Alanine <=> Pyruvate. L-Alanine + 2-Oxoglutarate <=> Pyruvate + L-Glutamate (R00258, EC 2.6.1.2). Catalysed by alanine transaminase: GPT2 (111934645), GPT (111946124).
  L-Alanine => Pyruvate. L-Alanine + Glyoxylate <=> Pyruvate + Glycine (R00369, EC 2.6.1.44). Catalysed by alanine-glyoxylate transaminase / (R)-3-amino-2-methylpropionate-pyruvate transaminase: AGXT2 (111941074); alanine-glyoxylate transaminase / serine-glyoxylate transaminase / serine-pyruvate transaminase: AGXT (111933788).
  2-Oxosuccinamate => Oxaloacetate. 2-Oxosuccinamate + H2O <=> Oxaloacetate + Ammonia (R00348, EC 3.5.1.3). Catalysed by omega-amidase: NIT2.
  L-Aspartate <=> Oxaloacetate. L-Aspartate + 2-Oxoglutarate <=> Oxaloacetate + L-Glutamate (R00355, EC 2.6.1.1). Catalysed by aspartate aminotransferase, cytoplasmic: GOT1 (111930931); aspartate aminotransferase, mitochondrial: GOT2 (111934529).
  L-Aspartate => Oxaloacetate. L-Aspartate + H2O + Oxygen <=> Oxaloacetate + Ammonia + Hydrogen peroxide (R00357, EC 1.4.3.2). Catalysed by L-amino-acid oxidase: IL4I1 (111936793).
  D-Aspartate => Oxaloacetate. D-Aspartate + H2O + Oxygen <=> Oxaloacetate + Ammonia + Hydrogen peroxide (R00359, EC 1.4.3.1). Catalysed by D-aspartate oxidase: DDO (111927264).
  L-Asparagine => L-Aspartate. L-Asparagine + H2O <=> L-Aspartate + Ammonia (R00485, EC 3.5.1.1). Catalysed by L-asparaginase / beta-aspartyl-peptidase: ASRGL1 (111925816).
  N-Acetyl-L-aspartate => L-Aspartate. N-Acetyl-L-aspartate + H2O <=> Acetate + L-Aspartate (R00488, EC 3.5.1.15). Catalysed by aspartoacylase: ASPA (111937810).
  L-Aspartate <=> L-Asparagine. ATP + L-Aspartate + L-Glutamine + H2O <=> AMP + Diphosphate + L-Asparagine + L-Glutamate (R00578, EC 6.3.5.4). Catalysed by asparagine synthase (glutamine-hydrolysing): ASNS (111924250).
  L-Aspartate => N6-(1,2-Dicarboxyethyl)-AMP. GTP + IMP + L-Aspartate <=> GDP + Orthophosphate + N6-(1,2-Dicarboxyethyl)-AMP (R01135, EC 6.3.4.4). Catalysed by adenylosuccinate synthase: ADSS1 (111929761), ADSS2 (111927587).
  N6-(1,2-Dicarboxyethyl)-AMP => Fumarate. N6-(1,2-Dicarboxyethyl)-AMP <=> Fumarate + AMP (R01083, EC 4.3.2.2). Catalysed by adenylosuccinate lyase: ADSL (111934743).
  L-Aspartate => N-Carbamoyl-L-aspartate. Carbamoyl phosphate + L-Aspartate <=> Orthophosphate + N-Carbamoyl-L-aspartate (R01397, EC 2.1.3.2). Catalysed by carbamoyl-phosphate synthase / aspartate carbamoyltransferase / dihydroorotase: CAD.
  L-Aspartate => N-(L-Arginino)succinate. ATP + L-Citrulline + L-Aspartate <=> AMP + Diphosphate + N-(L-Arginino)succinate (R01954, EC 6.3.4.5). Catalysed by argininosuccinate synthase: ASS1 (111937001).
  N-(L-Arginino)succinate => Fumarate. N-(L-Arginino)succinate <=> Fumarate + L-Arginine (R01086, EC 4.3.2.1). Catalysed by argininosuccinate lyase: 111937728, 111937730.
  N-Acetyl-L-aspartate => N-Acetylaspartylglutamate. ATP + N-Acetyl-L-aspartate + L-Glutamate <=> ADP + Orthophosphate + N-Acetylaspartylglutamate (R10678, EC 6.3.2.41). Catalysed by beta-citrylglutamate/N-acetylaspartylglutamate synthase: RIMKLB.
  N-Acetylaspartylglutamate => N-Acetyl-L-aspartate. N-Acetylaspartylglutamate + H2O <=> N-Acetyl-L-aspartate + L-Glutamate (R10687, EC 3.4.17.21). Catalysed by glutamate carboxypeptidase II (folate hydrolase 1): 111924890.
  N-Acetylaspartylglutamylglutamate => N-Acetylaspartylglutamate. N-Acetylaspartylglutamylglutamate + H2O <=> N-Acetylaspartylglutamate + L-Glutamate (R10688, EC 3.4.17.21). Catalysed by glutamate carboxypeptidase II (folate hydrolase 1): 111924890.

Name of this pathway: Alanine, aspartate and glutamate metabolism - Cyanistes caeruleus (blue tit)
KEGG pathway ccae00250
Class: Metabolism > Amino acid metabolism

Modules complete in this genome
  GABA (gamma-Aminobutyrate) shunt (M00027)
